L-histidine degradation into L-glutamate in Amycolatopsis acidiphila

Class: Amino-acid degradation. Proteins placed by automatic annotation (unreviewed entries).

Sub-pathway: N-formimidoyl-L-glutamate from L-histidine
Step 1 of 3: histidine ammonia-lyase (EC 4.3.1.3). Genes: hutH (FNH06_08735, A0A558AI47)
  L-histidine = trans-urocanate + NH4(+) [RHEA:21232]
Step 2 of 3: urocanate hydratase (EC 4.2.1.49). Genes: hutU (FNH06_08730, A0A558AI65)
  4-imidazolone-5-propanoate = trans-urocanate + H2O [RHEA:13101]
Step 3 of 3: imidazolonepropionase (EC 3.5.2.7). Genes: hutI (FNH06_08715, A0A558AI17)
  4-imidazolone-5-propanoate + H2O = N-formimidoyl-L-glutamate [RHEA:23660]
